N(7)-methylguanine-tRNA biosynthesis in Calocera viscosa TUFC12733

Class: tRNA modification. Proteins placed by automatic annotation (unreviewed entries).

Member: tRNA (guanine(46)-N(7))-methyltransferase (EC 2.1.1.33). Genes: TRM8 (CALVIDRAFT_514598, A0A167MIC7)
  guanosine(46) in tRNA + S-adenosyl-L-methionine = N(7)-methylguanosine(46) in tRNA + S-adenosyl-L-homocysteine [RHEA:42708]
Other members. Genes: CALVIDRAFT_9711 (A0A167S364)
